# Protein translocation > mitochondrion > inner mitochondrion membrane TIM translocation system > component Pam16

Organism: Allium sativum
Source: MapMan bin assignment (PLAZA 5.0)

Genes assigned to this bin (9):
Asa8G02314 Asa1G02098 Asa8G02316 Asa5G00403 Asa0G04201 Asa2G07412 Asa8G02402 Asa7G01580 Asa2G02115

Identifier: 23.2.3.1
Parent bin: Protein translocation > mitochondrion > inner mitochondrion membrane TIM translocation system
